MapMan bin: RNA processing > RNA modification > mRNA polyadenylation > Cleavage Stimulatory Factor (CstF) complex > component ESP1
Species: Solanum lycopersicum
Database: MapMan bin assignment (MapMan store resource 539)
Identifier: 16.2.2.3.4
Parent bin: RNA processing > RNA modification > mRNA polyadenylation > Cleavage Stimulatory Factor (CstF) complex

Genes assigned to this bin (1):
- Solyc03g119460
